Organism: Lactuca sativa
Source: MapMan bin assignment (PLAZA 5.0)

Genes assigned to this bin (5):
Lsat_1_v5_gn_2_66741, Lsat_1_v5_gn_5_163821, Lsat_1_v5_gn_5_185861, Lsat_1_v5_gn_5_65220, Lsat_1_v5_gn_8_57100

MapMan bin: Protein modification > phosphorylation > protein kinase (NEK)
Identifier: 18.4.14
Parent bin: Protein modification > phosphorylation
